Organism: Lactuca sativa

Inferred computationally, by protein orthology, from the curated rice pathway; names of forms and residue numbers follow that pathway's proteins.

Steps (the source gives no order):

1. Formation of L-Gln from L-Glu in cytosol
Reaction: NH3 + ATP + L-Glu => ADP + L-Gln + Pi
Location: cytosol
Catalysed by: Homologues of glutamate-ammonia ligase, glutamine synthetase activity (EC 6.3.1.2)
Where:
  L-Glu = L-glutamate(1-)
  L-Gln = L-glutamine zwitterion
  Homologues of glutamate-ammonia ligase = any of gene-LSAT_2X68621, gene-LSAT_3X63880
Leads on, in another pathway, to: L-glutamine+2-oxaloglutarate+ 2 reduced ferredoxins->2 L-glutamate+2 oxidized ferredoxins; glutamate synthesis (NADH dependent) plastidic

2. Formation of L-Gln from L-Glu in plastid
Reaction: ATP + L-Glu + NH3 => ADP + L-Gln + Pi
Location: plastid stroma
Catalysed by: gene-LSAT_5X77601, glutamine synthetase activity (EC 6.3.1.2)
Leads on, in another pathway, to: Conversion of L-Gln to L-Glu catalyzed by NADH-GOGAT; Conversion of L-Gln to L-Glu catalyzed by Fd-GOGAT

Genes (3): gene-LSAT_2X68621, gene-LSAT_3X63880, gene-LSAT_5X77601

Name of the pathway: Glutamine biosynthesis I
Plant Reactome R-LSA-1119293; GO: L-glutamine biosynthetic process (GO:1901704)

Parent pathway: Amino acid biosynthesis